L-histidine biosynthesis in Veillonella denticariosi JCM 15641

Class: Amino-acid biosynthesis. Proteins placed by automatic annotation (unreviewed entries).

Sub-pathway: L-histidine from 5-phospho-alpha-D-ribose 1-diphosphate
Step 1 of 9: ATP phosphoribosyltransferase (EC 2.4.2.17). Genes: hisG (VEHSUH05_00365, A0A2S7ZCH1)
  1-(5-phospho-beta-D-ribosyl)-ATP + diphosphate = 5-phospho-alpha-D-ribose 1-diphosphate + ATP [RHEA:18473]
Step 2 of 9: phosphoribosyl-ATP diphosphatase (EC 3.6.1.31). Genes: hisE (VEHSUH05_00395, A0A2S7ZCH5)
  1-(5-phospho-beta-D-ribosyl)-ATP + H2O = 1-(5-phospho-beta-D-ribosyl)-5'-AMP + diphosphate + H(+) [RHEA:22828]
Step 3 of 9: phosphoribosyl-AMP cyclohydrolase (EC 3.5.4.19); phosphoribosyl-ATP diphosphatase (EC 3.6.1.31). Genes: hisI (VEHSUH05_00390, A0A2S7ZCD3)
  1-(5-phospho-beta-D-ribosyl)-5'-AMP + H2O = 1-(5-phospho-beta-D-ribosyl)-5-[(5-phospho-beta-D-ribosylamino)methylideneamino]imidazole-4-carboxamide [RHEA:20049]
  1-(5-phospho-beta-D-ribosyl)-ATP + H2O = 1-(5-phospho-beta-D-ribosyl)-5'-AMP + diphosphate + H(+) [RHEA:22828]
Step 4 of 9: 1-(5-phosphoribosyl)-5-[(5-phosphoribosylamino)methylideneamino]imidazole-4-carboxamide isomerase (EC 5.3.1.16). Genes: hisA (VEHSUH05_00380, A0A2S7ZCE4)
  1-(5-phospho-beta-D-ribosyl)-5-[(5-phospho-beta-D-ribosylamino)methylideneamino]imidazole-4-carboxamide = 5-[(5-phospho-1-deoxy-D-ribulos-1-ylimino)methylamino]-1-(5-phospho-beta-D-ribosyl)imidazole-4-carboxamide [RHEA:15469]
Step 5 of 9: imidazole glycerol-phosphate synthase (EC 4.3.2.10). Genes: hisF (VEHSUH05_00385, A0A2S7ZCB7)
  5-[(5-phospho-1-deoxy-D-ribulos-1-ylimino)methylamino]-1-(5-phospho-beta-D-ribosyl)imidazole-4-carboxamide + L-glutamine = D-erythro-1-(imidazol-4-yl)glycerol 3-phosphate + 5-amino-1-(5-phospho-beta-D-ribosyl)imidazole-4-carboxamide + L-glutamate + H(+) [RHEA:24793]
Step 5 of 9: imidazole glycerol-phosphate synthase (EC 4.3.2.10); glutaminase (EC 3.5.1.2). Genes: hisH (VEHSUH05_00405, A0A2S7ZD96)
  5-[(5-phospho-1-deoxy-D-ribulos-1-ylimino)methylamino]-1-(5-phospho-beta-D-ribosyl)imidazole-4-carboxamide + L-glutamine = D-erythro-1-(imidazol-4-yl)glycerol 3-phosphate + 5-amino-1-(5-phospho-beta-D-ribosyl)imidazole-4-carboxamide + L-glutamate + H(+) [RHEA:24793]
  L-glutamine + H2O = L-glutamate + NH4(+) [RHEA:15889]
Step 6 of 9: imidazoleglycerol-phosphate dehydratase (EC 4.2.1.19). Genes: hisB (VEHSUH05_00375, A0A2S7ZCE8)
  D-erythro-1-(imidazol-4-yl)glycerol 3-phosphate = 3-(imidazol-4-yl)-2-oxopropyl phosphate + H2O [RHEA:11040]
Step 7 of 9: histidinol-phosphate transaminase (EC 2.6.1.9). Genes: hisC (VEHSUH05_00400, A0A2S7ZCB1)
  L-histidinol phosphate + 2-oxoglutarate = 3-(imidazol-4-yl)-2-oxopropyl phosphate + L-glutamate [RHEA:23744]
Step 8 of 9: histidinol-phosphatase (EC 3.1.3.15). Genes: VEHSUH05_00355 (A0A2S7ZCS6)
  L-histidinol phosphate + H2O = L-histidinol + phosphate [RHEA:14465]
Step 9 of 9: histidinol dehydrogenase (EC 1.1.1.23). Genes: hisD (VEHSUH05_00370, A0A2S7ZCG9)
  L-histidinol + 2 NAD(+) + H2O = L-histidine + 2 NADH + 3 H(+) [RHEA:20641]
